Organism: Sedimenticola thiotaurini. Proteins placed by automatic annotation (unreviewed entries).

Sub-pathway: 7,8-dihydroneopterin triphosphate from GTP
Step 1 of 1: GTP cyclohydrolase I (EC 3.5.4.16). Genes: folE2 (AAY24_01565, A0A0F7JRZ3), folE2 (AAY24_16945, A0A0F7K2H4)
  GTP + H2O = 7,8-dihydroneopterin 3'-triphosphate + formate + H(+) [RHEA:17473]

Pathway: 7,8-dihydroneopterin triphosphate biosynthesis (cofactor biosynthesis) in Sedimenticola thiotaurini.
